PWY-8275 in Hypericibacter adhaerens
Subsystem of Hypericibacter-adhaerens (paromita98/RECONSTRUCTION-OF-GENOME-SCALE-METABOLIC-MODEL), a genome-scale metabolic model of Hypericibacter adhaerens. It holds 3 reactions.

1. pyruvate ferredoxin oxidoreductase (rxn05938_c0), EC 1.2.7.1, 1.2.7.2
   H+ + CO2 + Acetyl-CoA + 2 Reducedferredoxin <-> Pyruvate + CoA + 2 Oxidizedferredoxin  (cytosol)

2. PDH2 (rxn10951_c0), EC 1.2.7.1, 1.2.7.2
   2 H+ + Pyruvate + CoA + FMN -> CO2 + Acetyl-CoA + FMNH2  (cytosol)

3. 2-oxobutanoate:ferredoxin 2-oxidoreductase (CoA-propionylating) (rxn05940_c0), EC 1.2.7.1, 1.2.7.2
   CoA + 2-Oxobutyrate + 2 Oxidizedferredoxin -> H+ + CO2 + Propionyl-CoA + 2 Reducedferredoxin  (cytosol)